A KEGG organism pathway
Organism: Candidatus Nitrosocaldus cavascurensis (Prokaryotes > Archaea > Nitrososphaerota > Nitrosocaldus)
Derived from the reference map by orthology, which does not show that the pathway is active here.

## Reaction sequence 1
(1) D-Fructose 6-phosphate <=> D-Mannose 6-phosphate. D-Mannose 6-phosphate <=> D-Fructose 6-phosphate (R00772, EC 5.3.1.8). Catalysed by glucose/mannose-6-phosphate isomerase: NCAV_1468.
(2) D-Mannose 6-phosphate <=> D-Mannose 1-phosphate (R01818, EC 5.4.2.8). Catalysed by phosphomannomutase / phosphoglucomutase: glmM (NCAV_0563).
(3) D-Mannose 1-phosphate <=> GDP-mannose. GTP + D-Mannose 1-phosphate <=> Diphosphate + GDP-mannose (R00885, EC 2.7.7.13). Catalysed by mannose-1-phosphate guanylyltransferase: NCAV_1389, NCAV_1469.

## Further reactions
- D-Fructose 6-phosphate => D-Glucosamine 6-phosphate. L-Glutamine + D-Fructose 6-phosphate <=> L-Glutamate + D-Glucosamine 6-phosphate (R00768, EC 2.6.1.16). Catalysed by glutamine---fructose-6-phosphate transaminase (isomerizing): glmS (NCAV_0262).
- alpha-D-Glucose 6-phosphate <=> D-Glucose 1-phosphate. D-Glucose 1-phosphate <=> alpha-D-Glucose 6-phosphate (R00959, EC 5.4.2.2). Catalysed by phosphomannomutase / phosphoglucomutase: glmM.
- alpha-D-Galactose 1-phosphate <=> UDP-alpha-D-galactose. UDP-glucose + alpha-D-Galactose 1-phosphate <=> D-Glucose 1-phosphate + UDP-alpha-D-galactose (R00955, EC 2.7.7.12). Catalysed by UDPglucose--hexose-1-phosphate uridylyltransferase: galT (NCAV_1223).
- alpha-D-Glucose 6-phosphate <=> beta-D-Fructose 6-phosphate (R02740, EC 5.3.1.9). Catalysed by glucose/mannose-6-phosphate isomerase: NCAV_1468.
- alpha-D-Glucose 6-phosphate <=> D-Fructose 6-phosphate (R13199, EC 5.3.1.9). Catalysed by glucose/mannose-6-phosphate isomerase: NCAV_1468.

This pathway is Amino sugar and nucleotide sugar metabolism - Candidatus Nitrosocaldus cavascurensis.
KEGG pathway ncv00520
Class: Metabolism > Glycan biosynthesis and metabolism

## Modules complete in this genome
- GDP-Man biosynthesis, Fru-6P => GDP-Man (M01000)
